# Chromatin organisation > chromatin structure > DNA wrapping

Organism: Cucumis sativus L.
Source: MapMan bin assignment (PLAZA 5.0)

Chromatin organisation > chromatin structure > DNA wrapping > histone (H2A) (10):
- CsaV3_1G033640
- CsaV3_1G039370
- CsaV3_2G006590
- CsaV3_2G013770
- CsaV3_3G022800
- CsaV3_4G024740
- CsaV3_6G022220
- CsaV3_7G028390
- CsaV3_7G028400
- CsaV3_7G032770

Chromatin organisation > chromatin structure > DNA wrapping > histone (H2B) (7):
CsaV3_1G014110, CsaV3_3G035090, CsaV3_6G040150, CsaV3_1G014270, CsaV3_6G017150, CsaV3_1G014160, CsaV3_1G014090

Chromatin organisation > chromatin structure > DNA wrapping > histone (H3) (9):
- CsaV3_1G042610
- CsaV3_7G031310
- CsaV3_4G004660
- CsaV3_UNG152160
- CsaV3_UNG221510
- CsaV3_2G029860
- CsaV3_6G003690
- CsaV3_4G024060
- CsaV3_UNG131020

Chromatin organisation > chromatin structure > DNA wrapping > histone (H4) (7):
CsaV3_6G002190 CsaV3_6G017120 CsaV3_6G017040 CsaV3_1G012840 CsaV3_6G017030 CsaV3_6G017050 CsaV3_6G017110

Identifier: 12.1.1
Parent bin: Chromatin organisation > chromatin structure
Child terms with annotated genes: Chromatin organisation > chromatin structure > DNA wrapping > histone (H2A) (10); Chromatin organisation > chromatin structure > DNA wrapping > histone (H2B) (7); Chromatin organisation > chromatin structure > DNA wrapping > histone (H3) (9); Chromatin organisation > chromatin structure > DNA wrapping > histone (H4) (7)
